Selenocysteinyl-tRNA(Sec) biosynthesis in Pelagibaculum spongiae

Class: Aminoacyl-tRNA biosynthesis. Proteins placed by automatic annotation (unreviewed entries).

Sub-pathway: L-seryl-tRNA(Sec) from L-serine and tRNA(Sec)
Step 1 of 1: serine--tRNA ligase (EC 6.1.1.11). Genes: serS (DC094_00080, A0A2V1H2T9)
  tRNA(Ser) + L-serine + ATP = L-seryl-tRNA(Ser) + AMP + diphosphate + H(+) [RHEA:12292]
  tRNA(Sec) + L-serine + ATP = L-seryl-tRNA(Sec) + AMP + diphosphate + H(+) [RHEA:42580]

Sub-pathway: selenocysteinyl-tRNA(Sec) from L-seryl-tRNA(Sec) (bacterial route)
Step 1 of 1: L-seryl-tRNA(Sec) selenium transferase (EC 2.9.1.1). Genes: selA (DC094_02055, A0A2V1H5X7)
  L-seryl-tRNA(Sec) + selenophosphate + H(+) = L-selenocysteinyl-tRNA(Sec) + phosphate [RHEA:22728]
